Phytohormone action > signalling peptides > NCRP (non-cysteine-rich-peptide) category > CLE-peptide activity
Asparagus officinalis, MapMan bin assignment (PLAZA 5.0)

Identifier: 11.10.1.10
Parent bin: Phytohormone action > signalling peptides > NCRP (non-cysteine-rich-peptide) category
Child terms with annotated genes: Phytohormone action > signalling peptides > NCRP (non-cysteine-rich-peptide) category > CLE-peptide activity > CLE-precursor polypeptide (4)

Phytohormone action > signalling peptides > NCRP (non-cysteine-rich-peptide) category > CLE-peptide activity > CLE-precursor polypeptide (4):
- evm.TU.AsparagusV1_01.656.V1.1
- evm.TU.AsparagusV1_02.1510.V1.1
- evm.TU.AsparagusV1_03.1125.V1.1
- evm.TU.AsparagusV1_01.3338.V1.1
